Organism: Tarenaya hassleriana
Source: MapMan bin assignment (PLAZA 5.0)

Genes assigned to this bin (5):
THA.LOC104799252, THA.LOC104801351, THA.LOC104802838, THA.LOC104815891, THA.LOC104825894

MapMan bin: RNA biosynthesis > transcriptional regulation > GRF-GIF transcription factor complex > cofactor component GIF
Identifier: 15.5.50.2
Parent bin: RNA biosynthesis > transcriptional regulation > GRF-GIF transcription factor complex
